Organism: Chenopodium quinoa
Source: MapMan bin assignment (PLAZA 5.0)

Genes assigned to this bin (2):
- LOC110722386 (zinc finger CCCH domain-containing protein 40-like)
- LOC110731988 (zinc finger CCCH domain-containing protein 40-like)

MapMan bin: RNA processing > pre-mRNA splicing > spliceosome-associated non-snRNP MOS4-associated complex (MAC) > associated components > component MAC5
Identifier: 16.2.5.2.1
Parent bin: RNA processing > pre-mRNA splicing > spliceosome-associated non-snRNP MOS4-associated complex (MAC) > associated components
